# Photosynthesis > photophosphorylation > chlororespiration > NADH dehydrogenase-like (NDH) complex > assembly and maintenance > assembly factor (CRR6)

Organism: Brassica rapa
Source: MapMan bin assignment (PLAZA 5.0)

Genes assigned to this bin (1):
- BraA04t18948Z

Identifier: 1.1.8.1.6.5
Parent bin: Photosynthesis > photophosphorylation > chlororespiration > NADH dehydrogenase-like (NDH) complex > assembly and maintenance
